Purine nucleoside salvage in Trichophyton rubrum CBS 118892

Class: Purine metabolism. Proteins placed by automatic annotation (unreviewed entries).

Other members. Genes: TERG_12409 (A0A080WW79)
